# Nutrient uptake > metal homeostasis > iron > iron storage

Organism: Amborella trichopoda
Source: MapMan bin assignment (PLAZA 5.0)

Nutrient uptake > metal homeostasis > iron > iron storage > non-haem ferritin (1):
ATR0681G396

Nutrient uptake > metal homeostasis > iron > iron storage > iron transporter (PIC) (1):
ATR0691G207

Nutrient uptake > metal homeostasis > iron > iron storage > iron transporter (VIT) (1):
ATR0118G024

Identifier: 25.4.2.4
Parent bin: Nutrient uptake > metal homeostasis > iron
Child terms with annotated genes: Nutrient uptake > metal homeostasis > iron > iron storage > non-haem ferritin (1); Nutrient uptake > metal homeostasis > iron > iron storage > iron transporter (PIC) (1); Nutrient uptake > metal homeostasis > iron > iron storage > iron transporter (VIT) (1)
